Base excision repair - Salvia miltiorrhiza (redroot sage)
KEGG pathway smil03410
Organism: Salvia miltiorrhiza (redroot sage) (Eukaryotes > Plants > Eudicots > Mint family)
Projected from a reference pathway through KEGG orthologs, so not all of it need apply to this organism.
Only part of this genome's gene assignments is listed here.
Class: Genetic Information Processing > Replication and repair

Genes
* 130990181: exodeoxyribonuclease III [K01142; EC 3.1.11.2]
* 130988091: uncharacterized protein LOC130988091 isoform X1 [K01246; EC 3.2.2.20]
* 130995967: uncharacterized protein LOC130995967 [K01246; EC 3.2.2.20]
* 131005055: uncharacterized protein LOC131005055 [K01246; EC 3.2.2.20]
* 131024418: uncharacterized protein LOC131024418 isoform X1 [K01246; EC 3.2.2.20]
* 130989899: DNA-3-methyladenine glycosylase II [K01247; EC 3.2.2.21]
* 131000190: DNA polymerase epsilon subunit 1 [K02324; EC 2.7.7.7]
* 131019592: DNA polymerase epsilon subunit 2 [K02325; EC 2.7.7.7]
* 130989997: DNA polymerase delta subunit 1 [K02327; EC 2.7.7.7]
* 131000587: DNA polymerase delta subunit 2 [K02328]
* 131011601: DNA polymerase I [K02335; EC 2.7.7.7]
* 130986878: DNA polymerase delta subunit 3 [K03504]
* 130987441: DNA polymerase delta subunit 4 [K03505]
* 130993682: DNA polymerase lambda [K03512; EC 2.7.7.7, 4.2.99.-]
* 130993199: uracil-DNA glycosylase [K03648; EC 3.2.2.27]
* 131000522: DNA-3-methyladenine glycosylase [K03652; EC 3.2.2.21]
* 131011852: N-glycosylase/DNA lyase [K03660; EC 3.2.2.-, 4.2.99.18]
* 131000736: proliferating cell nuclear antigen [K04802]
* 130999653: poly(ADP-ribose) glycohydrolase [K07759; EC 3.2.1.143]
* 130986899: bifunctional polynucleotide phosphatase/kinase [K08073; EC 3.1.3.32, 2.7.1.78]
* 130992263: formamidopyrimidine-DNA glycosylase [K10563; EC 3.2.2.23, 4.2.99.18]
* 131000110: DNA ligase 1 [K10747; EC 6.5.1.1, 6.5.1.6, 6.5.1.7]
* 131022622: replication factor C subunit 1 [K10754]
* 131011847: replication factor C subunit 2 [K10755]
* 131002846: replication factor C subunit 3 [K10756]
* 131011861: replication factor C subunit 3 [K10756]
* 131021614: replication factor C subunit 3-like [K10756]
* 131021132: protein mono-ADP-ribosyltransferase 3/4 [K10798; EC 2.4.2.-]
* 130992385: DNA-repair protein XRCC1 [K10803]
* 130985745: tyrosyl-DNA phosphodiesterase 1 [K10862; EC 3.1.4.-]
* 131022668: aprataxin [K10863; EC 3.6.1.70, 3.6.1.71, 3.6.1.72]
* 131014185: poly [ADP-ribose] polymerase 1 [K24070; EC 2.4.2.30]
* 131000418: poly [ADP-ribose] polymerase 2 [K28005; EC 2.4.2.30]
